One subsystem of EMBL GEMs Haloglycomyces albus DSM 45210, a genome-scale metabolic model of Haloglycomyces albus DSM 45210: 12 reactions.
The model file names no subsystems; reactions are grouped by the subsystem or pathway that their identifiers have in BiGG, VMH, KEGG or MetaCyc, so a group may be only a fragment of its pathway.

- 4-Hydroxybenzaldehyde [extracellular space] <-> 4-Hydroxybenzaldehyde [periplasm]. 4-hydroxybenzaldehyde transport via diffusion (extracellular to periplasm), no gene assigned.
- Adenosine [extracellular space] <-> Adenosine [periplasm]. Adenosine transport via diffusion (extracellular to periplasm), no gene assigned.
- Arsenate [extracellular space] <-> Arsenate [periplasm]. Arsenate transporter (extracellular to periplasm), no gene assigned.
- Benzaldehyde [periplasm] <-> Benzaldehyde [extracellular space]. Benzaldehyde transport via diffusion (Extra-organism to periplasm), no gene assigned.
- Deoxyadenosine [extracellular space] <-> Deoxyadenosine [periplasm]. Deoxyadenosine transport via diffusion (extracellular to periplasm), no gene assigned.
- Deoxycytidine [extracellular space] <-> Deoxycytidine [periplasm]. Deoxycytidine transport via diffusion (extracellular to periplasm), no gene assigned.
- Fe-enterobactin [extracellular space] + H+ [periplasm] -> H+ [cytosol] + Fe-enterobactin [periplasm]. Fe-enterobactin transport via ton system (extracellular), no gene assigned.
- 4-Hydroxyphenylacetate [extracellular space] <-> 4-Hydroxyphenylacetate [periplasm]. 4-hydroxyphenylacetate transport via diffusion (extracellular to periplasm), no gene assigned.
- Inosine [extracellular space] <-> Inosine [periplasm]. Inosine transport via diffusion (extracellular to periplasm), no gene assigned.
- Protoheme [periplasm] -> Protoheme [extracellular space]. Protoheme transport irreversible out via diffusion (periplasm to extracellular), no gene assigned.
- H+ [periplasm] + Salmochelin-S4-Fe-III [extracellular space] -> H+ [cytosol] + Salmochelin-S4-Fe-III [periplasm]. Salmochelin S4 Fe III transport via ton system extracellular, no gene assigned.
- Tetradecenoate (n-C14:1) [extracellular space] -> Tetradecenoate (n-C14:1) [periplasm]. Tetradecenoate transport via facilitated irreversible diffusion (extracellular to periplasm), no gene assigned.

Subsystem: Transport, Outer Membrane